Organism: Brassica oleracea
Source: MapMan bin assignment (PLAZA 5.0)

Stomatal closure signalling (5):
BolC1t00771H, BolC1t03349H, BolC3t21136H, BolC7t44968H, BolC7t46300H

MapMan bin: External stimuli response > drought
Identifier: 26.5
Parent bin: External stimuli response
Child terms with annotated genes: External stimuli response > drought > stomatal closure signalling (5)
